L-serine biosynthesis in Methylotuvimicrobium buryatense

Class: Amino-acid biosynthesis. Proteins placed by automatic annotation (unreviewed entries).

Sub-pathway: L-serine from 3-phospho-D-glycerate
Step 1 of 3: phosphoglycerate dehydrogenase (EC 1.1.1.95); 2-oxoglutarate reductase (EC 1.1.1.399). Genes: EQU24_16655 (A0A4P9UQJ0)
  (2R)-3-phosphoglycerate + NAD(+) = 3-phosphooxypyruvate + NADH + H(+) [RHEA:12641]
  (R)-2-hydroxyglutarate + NAD(+) = 2-oxoglutarate + NADH + H(+) [RHEA:49612]
Step 2 of 3: phosphoserine transaminase (EC 2.6.1.52). Genes: serC (EQU24_14395, A0A4P9US15)
  O-phospho-L-serine + 2-oxoglutarate = 3-phosphooxypyruvate + L-glutamate [RHEA:14329]
  4-(phosphooxy)-L-threonine + 2-oxoglutarate = (R)-3-hydroxy-2-oxo-4-phosphooxybutanoate + L-glutamate [RHEA:16573]
